Organism: Solanum tuberosum
Source: MapMan bin assignment (Mercator4 v7, UniTato)

Genes assigned to this bin (2):
- Soltu.DM.03G032660
- Soltu.DM.06G009290

MapMan bin: RNA biosynthesis > DNA-binding transcriptional regulation > other all-alpha-helix DNA-binding domain > NF-X transcription factor *(NF-X1)
Identifier: 14.5.4.4
Parent bin: RNA biosynthesis > DNA-binding transcriptional regulation > other all-alpha-helix DNA-binding domain
